Galactose metabolism in Qaidamihabitans albus
Subsystem of 2795733.3 (emmamglass/ProbioticsAndWomensHealth), a genome-scale metabolic model of Qaidamihabitans albus. It holds 11 reactions and 35 genes.
The model file names no subsystems; reactions are grouped by the subsystem or pathway that their identifiers have in BiGG, VMH, KEGG or MetaCyc, so a group may be only a fragment of its pathway.
Identifiers like ttj:TTHB032 are KEGG genes, often of other species, which seem to stand in for this genome's matching genes.

- beta-Lactose + H2O ⇌ beta D-Galactose + ALPHA-D-GLUCOSE in the cytosol. Lactose galactohydrolase (EC 3.2.1.108), encoded by ttj:TTHB032 or agy:ATC03_04775 or vbh:CMV30_05015 or nao:Y958_30200.
- Sucrose + H2O ⇌ D-Fructose + ALPHA-D-GLUCOSE in the cytosol. Sucrose Alpha-Glucohydrolase (EC 3.2.1.10, 3.2.1.20, 3.2.1.26), encoded by aab:A4R43_38845 or dco:SAMEA4475696_1400 or gwc:GWCH70_0704 or pmad:BAY61_30295 or amyy:YIM_18660.
- UDP-glucose ⇌ UDP-galactose in the cytosol. 4-epimerase (EC 5.1.3.2), encoded by dra:DR_0711 or pmad:BAY61_01945 or palg:HFP57_15710 or dwd:DSCW_66420 or kphy:AOZ06_24375 or bsol:FSW04_18620 or ahg:AHOG_00630 or fra:Francci3_2527 or muc:MuYL_1198 or pmad:BAY61_23490 or sacc:EYD13_18770 or erf:FIU90_05980 or cai:Caci_0994 or rir:BN877_II1376 or hlm:DV707_16250 or slx:SLAV_06415.
- UDP-galactose ⇌ UDP-D-galacto-1,4-furanose in the cytosol. UDP-D-galactopyranose furanomutase (EC 5.4.99.9), encoded by svi:Svir_01310.
- D-Galactose 1-phosphate + UDP-glucose ⇌ UDP-galactose + Glucose-1-phosphate in the cytosol. UDPglucose:alpha-D-galactose-1-phosphate uridylyltransferase (EC 2.7.7.12), encoded by svi:Svir_14300 or pmad:BAY61_27405.
- D-Tagatose 6-phosphate + ATP ⇌ D-Tagatose 1,6-biphosphate + ADP + H+ in the cytosol. ATP:D-tagatose-6-phosphate 1-phosphotransferase (EC 2.7.1.11, 2.7.1.144, 2.7.1.56), encoded by aab:A4R43_16320.
- 2-Dehydro-3-deoxy-D-galactonate 6-phosphate ⇌ Pyruvate + Glyceraldehyde3-phosphate in the cytosol. 2-Dehydro-3-Deoxy-D-Galactonate-6-Phosphate D-Glyceraldehyde-3-Phosphate-Lyase (Pyruvate-Forming) (EC 4.1.2.21, 4.1.2.55), encoded by hsl:OE_1665R.
- D-Chondrosamine + Protein N-pros-phosphohistidine ⇌ D-Galactosamine 6-phosphate + Protein histidine in the cytosol. Protein-N(Pai)-Phosphohistidine:D-Galactosamine N(Pai)-Phosphotransferase (EC 2.7.1.69), encoded by ppe:PEPE_0171.
- Dulcose + NAD ⇌ D-Tagatose + NADH + H+ in the cytosol. Galactitol:NAD+ 2-oxidoreductase (EC 1.1.1.16), encoded by malu:KU6B_04600.
- D-Galactonate → 2-Dehydro-3-deoxy-D-galactonate + H2O in the cytosol. D-Galactonate hydro-lyase (EC 4.2.1.6), encoded by sen:SACE_4344.
- ATP + Galactose ⇌ ADP + H+ + D-Galactose 1-phosphate in the cytosol. ATP:D-galactose 1-phosphotransferase (EC 2.7.1.6), encoded by pmad:BAY61_23485 or svi:Svir_14320.

Genes: ttj:TTHB032, agy:ATC03_04775, vbh:CMV30_05015, nao:Y958_30200, dra:DR_0711, pmad:BAY61_01945, palg:HFP57_15710, dwd:DSCW_66420, kphy:AOZ06_24375, bsol:FSW04_18620, ahg:AHOG_00630, fra:Francci3_2527, muc:MuYL_1198, pmad:BAY61_23490, sacc:EYD13_18770, erf:FIU90_05980, cai:Caci_0994, rir:BN877_II1376, hlm:DV707_16250, slx:SLAV_06415, aab:A4R43_38845, dco:SAMEA4475696_1400, gwc:GWCH70_0704, pmad:BAY61_30295, amyy:YIM_18660, svi:Svir_01310, svi:Svir_14300, pmad:BAY61_27405, aab:A4R43_16320, hsl:OE_1665R, ppe:PEPE_0171, malu:KU6B_04600, sen:SACE_4344, pmad:BAY61_23485, svi:Svir_14320